Organism: Lotus japonicus
Source: MapMan bin assignment (MapMan store resource 543)

Genes assigned to this bin (8):
lotjagi4g1v0027900, lotjagi3g1v0320300, lotjagi1g1v0792700, lotjagi5g1v0117000, lotjagi1g1v0278800, lotjagi1g1v0285800, lotjagi3g1v0112100, lotjagi3g1v0396300

MapMan bin: Protein homeostasis > ubiquitin-proteasome system > ubiquitin-fold protein conjugation > ubiquitin conjugation (ubiquitylation) > ubiquitin-ligase E3 activities > RING-domain E3 ligase activities > E3 ubiquitin ligase (SINA)
Identifier: 19.2.2.1.4.3.5
Parent bin: Protein homeostasis > ubiquitin-proteasome system > ubiquitin-fold protein conjugation > ubiquitin conjugation (ubiquitylation) > ubiquitin-ligase E3 activities > RING-domain E3 ligase activities
